Cell cycle organisation > mitosis and meiosis > sister chromatid separation > spindle assembly checkpoint machinery > checkpoint protein (MAD1)
Lonicera japonica, MapMan bin assignment (PLAZA 5.0)

Identifier: 13.3.4.5.3
Parent bin: Cell cycle organisation > mitosis and meiosis > sister chromatid separation > spindle assembly checkpoint machinery

Genes assigned to this bin (1):
- Lj5C283T7
